Organism: Saccharum spontaneum

Inferred computationally, by protein orthology, from the curated rice pathway; names of forms and residue numbers follow that pathway's proteins.

Steps in order:

(1) Fructose 1,6-bisphosphate <=> dihydroxyacetone phosphate + glyceraldehyde 3-phosphate [cytosol]
Equation: F1,6PP → DHAP + GA3P
Compartment: cytosol
Catalysed by: fructose-bisphosphate aldolase, fructose-bisphosphate aldolase activity (EC 4.1.2.13)
Where:
  F1,6PP = beta-D-fructofuranose 1,6-bisphosphate(4-)
  DHAP = glycerone phosphate(2-)
  GA3P = D-glyceraldehyde 3-phosphate(2-)
  fructose-bisphosphate aldolase = any of Homologues of fructose-bisphospate aldolase (LOC_OS05G33380.1)
  Homologues of fructose-bisphospate aldolase (LOC_OS05G33380.1) = any of Sspon.04G0012290-4D, Sspon.04G0012290-1T, Sspon.04G0012300-1A, Sspon.04G0012290-1A, Sspon.03G0000790-2C
Leads to: step 2
Leads on, in another pathway, to: Fructose-bisphosphatase; D-glyceraldehyde 3-phosphate <=> dihydroxyacetone phosphate

(2) D-glyceraldehyde 3-phosphate + NAD+ + orthophosphate <=> 1,3-bisphospho-D-glycerate + NADH + H+ [cytosol]
Equation: GA3P + NAD+ + Pi → 1,3BPG + NADH + H+
Compartment: cytosol
Catalysed by: Homologues of glyceraldehyde-3-phosphate dehydrogenase (LOC_OS08G03290.1), glyceraldehyde-3-phosphate dehydrogenase (NAD+) (phosphorylating) activity (EC 1.2.1.12)
Where:
  1,3BPG = 3-phosphonato-D-glyceroyl phosphate(4-)
  Homologues of glyceraldehyde-3-phosphate dehydrogenase (LOC_OS08G03290.1) = any of Sspon.06G0012300-3C, Sspon.08G0001560-3C, Sspon.08G0001560-1A, Sspon.08G0001560-2B
Leads to: step 3
Leads on, in another pathway, to: 1,3-bisphospho-D-glycerate + ADP <=> 3-phosphoglycerate + ATP; Fructose 1,6-bisphosphate <=> dihydroxyacetone phosphate + glyceraldehyde 3-phosphate

(3) 1,3-bisphospho-D-glycerate + ADP <=> 3-phosphoglycerate + ATP [cytosol]
Equation: 1,3BPG + ADP → 3PG + ATP
Compartment: cytosol
Catalysed by: phosphoglycerate kinase, phosphoglycerate kinase activity (EC 2.7.2.3)
Where:
  3PG = 3-phosphonato-D-glycerate(3-)
  phosphoglycerate kinase = any of Sspon.04G0017410-2B, Sspon.08G0004100-1A
Leads on, in another pathway, to: Glyceraldehyde-3-phosphate dehydrogenase (NAD(P)) (phosphorylating)

Members (11): Sspon.03G0000790-2C, Sspon.04G0012290-1A, Sspon.04G0012290-1T, Sspon.04G0012290-4D, Sspon.04G0012300-1A, Sspon.04G0017410-2B, Sspon.06G0012300-3C, Sspon.08G0001560-1A, Sspon.08G0001560-2B, Sspon.08G0001560-3C, Sspon.08G0004100-1A

These steps make up the pathway: Cytosolic glycolysis
Plant Reactome R-SSP-1119570; GO: glycolytic process (GO:0006096)

Part of: Carbohydrate metabolism